# Fatty acid degradation - Papio anubis (olive baboon)
KEGG pathway panu00071
Organism: Papio anubis (olive baboon) (Eukaryotes > Animals > Mammals > Primates)
Genes are placed on KEGG's reference pathway by orthology. The organism may not use every step.
Class: Metabolism > Lipid metabolism

beta-Oxidation (module M00087, complete in this genome)
1. Palmitoyl-CoA => trans-Hexadec-2-enoyl-CoA. Palmitoyl-CoA + FAD <=> trans-Hexadec-2-enoyl-CoA + FADH2 (R01279, EC 1.3.3.6, 1.3.8.7, 1.3.8.8, 1.3.8.9). Catalysed by acyl-CoA oxidase: ACOX3 (101011880), ACOX1 (101014975); acyl-CoA dehydrogenase: ACADM (101005305); long-chain-acyl-CoA dehydrogenase: ACADL (101024730); very long chain acyl-CoA dehydrogenase: ACADVL (101018882).
2. trans-Hexadec-2-enoyl-CoA <=> (S)-3-Hydroxyhexadecanoyl-CoA. (S)-3-Hydroxyhexadecanoyl-CoA <=> trans-Hexadec-2-enoyl-CoA + H2O (R04738, EC 4.2.1.17). Catalysed by enoyl-CoA hydratase: ECHS1 (101024244); enoyl-CoA hydratase / 3-hydroxyacyl-CoA dehydrogenase / 3,2-trans-enoyl-CoA isomerase: EHHADH (100997048); enoyl-CoA hydratase / long-chain 3-hydroxyacyl-CoA dehydrogenase: HADHA (101014815).
3. (S)-3-Hydroxyhexadecanoyl-CoA <=> 3-Oxopalmitoyl-CoA. (S)-3-Hydroxyhexadecanoyl-CoA + NAD+ <=> 3-Oxopalmitoyl-CoA + NADH + H+ (R04737, EC 1.1.1.211, 1.1.1.35). Catalysed by 3-hydroxyacyl-CoA dehydrogenase: HADH (101018316); enoyl-CoA hydratase / 3-hydroxyacyl-CoA dehydrogenase / 3,2-trans-enoyl-CoA isomerase: EHHADH; enoyl-CoA hydratase / long-chain 3-hydroxyacyl-CoA dehydrogenase: HADHA.
4. 3-Oxopalmitoyl-CoA <=> Tetradecanoyl-CoA + Acetyl-CoA. Tetradecanoyl-CoA + Acetyl-CoA <=> CoA + 3-Oxopalmitoyl-CoA (R03991, EC 2.3.1.16). Catalysed by acetyl-CoA acyltransferase 2: ACAA2 (101012951); acetyl-CoA acyltransferase: 101005262, HADHB (101015521); acetyl-CoA acyltransferase 1: ACAA1 (101006829).
5. Tetradecanoyl-CoA => trans-Tetradec-2-enoyl-CoA. Tetradecanoyl-CoA + FAD <=> trans-Tetradec-2-enoyl-CoA + FADH2 (R03990, EC 1.3.3.6, 1.3.8.7, 1.3.8.8, 1.3.8.9). Catalysed by acyl-CoA oxidase: ACOX3, ACOX1; acyl-CoA dehydrogenase: ACADM; long-chain-acyl-CoA dehydrogenase: ACADL; very long chain acyl-CoA dehydrogenase: ACADVL.
6. trans-Tetradec-2-enoyl-CoA <=> (S)-3-Hydroxytetradecanoyl-CoA. (S)-3-Hydroxytetradecanoyl-CoA <=> trans-Tetradec-2-enoyl-CoA + H2O (R04740, EC 4.2.1.17). Catalysed by enoyl-CoA hydratase: ECHS1; enoyl-CoA hydratase / 3-hydroxyacyl-CoA dehydrogenase / 3,2-trans-enoyl-CoA isomerase: EHHADH; enoyl-CoA hydratase / long-chain 3-hydroxyacyl-CoA dehydrogenase: HADHA.
7. (S)-3-Hydroxytetradecanoyl-CoA <=> 3-Oxotetradecanoyl-CoA. (S)-3-Hydroxytetradecanoyl-CoA + NAD+ <=> 3-Oxotetradecanoyl-CoA + NADH (R04739, EC 1.1.1.211, 1.1.1.35). Catalysed by 3-hydroxyacyl-CoA dehydrogenase: HADH; enoyl-CoA hydratase / 3-hydroxyacyl-CoA dehydrogenase / 3,2-trans-enoyl-CoA isomerase: EHHADH; enoyl-CoA hydratase / long-chain 3-hydroxyacyl-CoA dehydrogenase: HADHA.
8. 3-Oxotetradecanoyl-CoA <=> Lauroyl-CoA + Acetyl-CoA. Lauroyl-CoA + Acetyl-CoA <=> CoA + 3-Oxotetradecanoyl-CoA (R03858, EC 2.3.1.16). Catalysed by acetyl-CoA acyltransferase 2: ACAA2; acetyl-CoA acyltransferase: 101005262, HADHB; acetyl-CoA acyltransferase 1: ACAA1.
9. Lauroyl-CoA => 2-trans-Dodecenoyl-CoA. Lauroyl-CoA + FAD <=> 2-trans-Dodecenoyl-CoA + FADH2 (R03857, EC 1.3.3.6, 1.3.8.7, 1.3.8.8). Catalysed by acyl-CoA oxidase: ACOX3, ACOX1; acyl-CoA dehydrogenase: ACADM; long-chain-acyl-CoA dehydrogenase: ACADL.
10. 2-trans-Dodecenoyl-CoA <=> (S)-3-Hydroxydodecanoyl-CoA. (S)-3-Hydroxydodecanoyl-CoA <=> 2-trans-Dodecenoyl-CoA + H2O (R04170, EC 4.2.1.17). Catalysed by enoyl-CoA hydratase: ECHS1; enoyl-CoA hydratase / 3-hydroxyacyl-CoA dehydrogenase / 3,2-trans-enoyl-CoA isomerase: EHHADH; enoyl-CoA hydratase / long-chain 3-hydroxyacyl-CoA dehydrogenase: HADHA.
11. (S)-3-Hydroxydodecanoyl-CoA <=> 3-Oxododecanoyl-CoA. (S)-3-Hydroxydodecanoyl-CoA + NAD+ <=> 3-Oxododecanoyl-CoA + NADH + H+ (R04741, EC 1.1.1.211, 1.1.1.35). Catalysed by 3-hydroxyacyl-CoA dehydrogenase: HADH; enoyl-CoA hydratase / 3-hydroxyacyl-CoA dehydrogenase / 3,2-trans-enoyl-CoA isomerase: EHHADH; enoyl-CoA hydratase / long-chain 3-hydroxyacyl-CoA dehydrogenase: HADHA.
12. 3-Oxododecanoyl-CoA <=> Decanoyl-CoA + Acetyl-CoA. Decanoyl-CoA + Acetyl-CoA <=> CoA + 3-Oxododecanoyl-CoA (R04742, EC 2.3.1.16). Catalysed by acetyl-CoA acyltransferase 2: ACAA2; acetyl-CoA acyltransferase: 101005262, HADHB; acetyl-CoA acyltransferase 1: ACAA1.
13. Decanoyl-CoA => trans-Dec-2-enoyl-CoA. Decanoyl-CoA + FAD <=> trans-Dec-2-enoyl-CoA + FADH2 (R04754, EC 1.3.3.6, 1.3.8.7, 1.3.8.8). Catalysed by acyl-CoA oxidase: ACOX3, ACOX1; acyl-CoA dehydrogenase: ACADM; long-chain-acyl-CoA dehydrogenase: ACADL.
14. trans-Dec-2-enoyl-CoA <=> (S)-Hydroxydecanoyl-CoA. (S)-Hydroxydecanoyl-CoA <=> trans-Dec-2-enoyl-CoA + H2O (R04744, EC 4.2.1.17). Catalysed by enoyl-CoA hydratase: ECHS1; enoyl-CoA hydratase / 3-hydroxyacyl-CoA dehydrogenase / 3,2-trans-enoyl-CoA isomerase: EHHADH; enoyl-CoA hydratase / long-chain 3-hydroxyacyl-CoA dehydrogenase: HADHA.
15. (S)-Hydroxydecanoyl-CoA <=> 3-Oxodecanoyl-CoA. (S)-Hydroxydecanoyl-CoA + NAD+ <=> 3-Oxodecanoyl-CoA + NADH + H+ (R04743, EC 1.1.1.211, 1.1.1.35). Catalysed by 3-hydroxyacyl-CoA dehydrogenase: HADH; enoyl-CoA hydratase / 3-hydroxyacyl-CoA dehydrogenase / 3,2-trans-enoyl-CoA isomerase: EHHADH; enoyl-CoA hydratase / long-chain 3-hydroxyacyl-CoA dehydrogenase: HADHA.
16. 3-Oxodecanoyl-CoA <=> Octanoyl-CoA + Acetyl-CoA. Octanoyl-CoA + Acetyl-CoA <=> CoA + 3-Oxodecanoyl-CoA (R03778, EC 2.3.1.16). Catalysed by acetyl-CoA acyltransferase 2: ACAA2; acetyl-CoA acyltransferase: 101005262, HADHB; acetyl-CoA acyltransferase 1: ACAA1.
17. Octanoyl-CoA => trans-Oct-2-enoyl-CoA. Octanoyl-CoA + FAD <=> trans-Oct-2-enoyl-CoA + FADH2 (R03777, EC 1.3.3.6, 1.3.8.7, 1.3.8.8). Catalysed by acyl-CoA oxidase: ACOX3, ACOX1; acyl-CoA dehydrogenase: ACADM; long-chain-acyl-CoA dehydrogenase: ACADL.
18. trans-Oct-2-enoyl-CoA <=> (S)-3-Hydroxyoctanoyl-CoA. (S)-3-Hydroxyoctanoyl-CoA <=> trans-Oct-2-enoyl-CoA + H2O (R04746, EC 4.2.1.17). Catalysed by enoyl-CoA hydratase: ECHS1; enoyl-CoA hydratase / 3-hydroxyacyl-CoA dehydrogenase / 3,2-trans-enoyl-CoA isomerase: EHHADH; enoyl-CoA hydratase / long-chain 3-hydroxyacyl-CoA dehydrogenase: HADHA.
19. (S)-3-Hydroxyoctanoyl-CoA <=> 3-Oxooctanoyl-CoA. (S)-3-Hydroxyoctanoyl-CoA + NAD+ <=> 3-Oxooctanoyl-CoA + NADH + H+ (R04745, EC 1.1.1.211, 1.1.1.35). Catalysed by 3-hydroxyacyl-CoA dehydrogenase: HADH; enoyl-CoA hydratase / 3-hydroxyacyl-CoA dehydrogenase / 3,2-trans-enoyl-CoA isomerase: EHHADH; enoyl-CoA hydratase / long-chain 3-hydroxyacyl-CoA dehydrogenase: HADHA.
20. 3-Oxooctanoyl-CoA <=> Hexanoyl-CoA + Acetyl-CoA. Hexanoyl-CoA + Acetyl-CoA <=> CoA + 3-Oxooctanoyl-CoA (R04747, EC 2.3.1.16). Catalysed by acetyl-CoA acyltransferase 2: ACAA2; acetyl-CoA acyltransferase: 101005262, HADHB; acetyl-CoA acyltransferase 1: ACAA1.
21. Hexanoyl-CoA => trans-Hex-2-enoyl-CoA. Hexanoyl-CoA + FAD <=> trans-Hex-2-enoyl-CoA + FADH2 (R04751, EC 1.3.3.6, 1.3.8.1, 1.3.8.5, 1.3.8.7, 1.3.8.8). Catalysed by acyl-CoA oxidase: ACOX3, ACOX1; butyryl-CoA dehydrogenase: ACADS (101013260); acyl-CoA dehydrogenase: ACADM; long-chain-acyl-CoA dehydrogenase: ACADL; short-chain 2-methylacyl-CoA dehydrogenase: ACADSB (101010148).
22. trans-Hex-2-enoyl-CoA <=> (S)-Hydroxyhexanoyl-CoA. (S)-Hydroxyhexanoyl-CoA <=> trans-Hex-2-enoyl-CoA + H2O (R04749, EC 4.2.1.17). Catalysed by enoyl-CoA hydratase: ECHS1; enoyl-CoA hydratase / 3-hydroxyacyl-CoA dehydrogenase / 3,2-trans-enoyl-CoA isomerase: EHHADH; enoyl-CoA hydratase / long-chain 3-hydroxyacyl-CoA dehydrogenase: HADHA.
23. (S)-Hydroxyhexanoyl-CoA <=> 3-Oxohexanoyl-CoA. (S)-Hydroxyhexanoyl-CoA + NAD+ <=> 3-Oxohexanoyl-CoA + NADH + H+ (R04748, EC 1.1.1.211, 1.1.1.35). Catalysed by 3-hydroxyacyl-CoA dehydrogenase: HADH; enoyl-CoA hydratase / 3-hydroxyacyl-CoA dehydrogenase / 3,2-trans-enoyl-CoA isomerase: EHHADH; enoyl-CoA hydratase / long-chain 3-hydroxyacyl-CoA dehydrogenase: HADHA.
24. 3-Oxohexanoyl-CoA <=> Butanoyl-CoA + Acetyl-CoA. Acetyl-CoA + Butanoyl-CoA <=> CoA + 3-Oxohexanoyl-CoA (R01177, EC 2.3.1.16, 2.3.1.9). Catalysed by acetyl-CoA C-acetyltransferase: ACAT2 (101001737), ACAT1 (101019371); acetyl-CoA acyltransferase 2: ACAA2; acetyl-CoA acyltransferase: 101005262, HADHB; acetyl-CoA acyltransferase 1: ACAA1.
25. Butanoyl-CoA => Crotonoyl-CoA. Butanoyl-CoA + FAD <=> FADH2 + Crotonoyl-CoA (R01175, EC 1.3.3.6, 1.3.8.1, 1.3.8.7). Catalysed by acyl-CoA oxidase: ACOX3, ACOX1; butyryl-CoA dehydrogenase: ACADS; acyl-CoA dehydrogenase: ACADM; short-chain 2-methylacyl-CoA dehydrogenase: ACADSB.
26. Crotonoyl-CoA <=> (S)-3-Hydroxybutanoyl-CoA. (S)-3-Hydroxybutanoyl-CoA <=> Crotonoyl-CoA + H2O (R03026, EC 4.2.1.17). Catalysed by enoyl-CoA hydratase: ECHS1; enoyl-CoA hydratase / 3-hydroxyacyl-CoA dehydrogenase / 3,2-trans-enoyl-CoA isomerase: EHHADH; enoyl-CoA hydratase / long-chain 3-hydroxyacyl-CoA dehydrogenase: HADHA.
27. (S)-3-Hydroxybutanoyl-CoA <=> Acetoacetyl-CoA. (S)-3-Hydroxybutanoyl-CoA + NAD+ <=> Acetoacetyl-CoA + NADH + H+ (R01975, EC 1.1.1.35). Catalysed by 3-hydroxyacyl-CoA dehydrogenase: HADH; enoyl-CoA hydratase / 3-hydroxyacyl-CoA dehydrogenase / 3,2-trans-enoyl-CoA isomerase: EHHADH.
28. Acetoacetyl-CoA <=> Acetyl-CoA. 2 Acetyl-CoA <=> CoA + Acetoacetyl-CoA (R00238, EC 2.3.1.16, 2.3.1.9). Catalysed by acetyl-CoA C-acetyltransferase: ACAT2, ACAT1; acetyl-CoA acyltransferase 2: ACAA2; acetyl-CoA acyltransferase: 101005262, HADHB; acetyl-CoA acyltransferase 1: ACAA1.

Further reactions
  Hexadecanoic acid <=> Palmitoyl-CoA. ATP + Hexadecanoic acid + CoA <=> AMP + Palmitoyl-CoA + Diphosphate (R01280, EC 6.2.1.3). Catalysed by long-chain-fatty-acid---CoA ligase: ACSL6 (100137537), ACSL4 (101000502), ACSL3 (101019454), ACSL1 (101025016), ACSL5 (101025657); long-chain-fatty-acid---CoA ligase: ACSBG1 (100997695), ACSBG2 (100998373).
  L-Palmitoylcarnitine => Palmitoyl-CoA. Palmitoyl-CoA + L-Carnitine <=> CoA + L-Palmitoylcarnitine (R01923, EC 2.3.1.21). Catalysed by carnitine O-palmitoyltransferase 1, liver isoform: CPT1A (100999879); carnitine O-palmitoyltransferase 2: CPT2 (101016112); carnitine O-palmitoyltransferase 1, muscle isoform: CPT1B (101008303); carnitine O-palmitoyltransferase 1, brain isoform: CPT1C (101014272).
  Glutaryl-CoA => Crotonoyl-CoA. Glutaryl-CoA + FAD <=> FADH2 + Crotonoyl-CoA + CO2 (R02487, EC 1.3.8.6). Catalysed by glutaryl-CoA dehydrogenase: 101006750.
  cis,cis-3,6-Dodecadienoyl-CoA <=> trans,cis-Lauro-2,6-dienoyl-CoA (R04756, EC 5.3.3.8). Catalysed by enoyl-CoA hydratase / 3-hydroxyacyl-CoA dehydrogenase / 3,2-trans-enoyl-CoA isomerase: EHHADH; Delta3-Delta2-enoyl-CoA isomerase: ECI1 (101000377); Delta3-Delta2-enoyl-CoA isomerase: ECI2 (101020890).
  Primary alcohol <=> Aldehyde. Primary alcohol + NAD+ <=> Aldehyde + NADH + H+ (R00623, EC 1.1.1.1). Catalysed by S-(hydroxymethyl)glutathione dehydrogenase / alcohol dehydrogenase: ADH5 (101012957); alcohol dehydrogenase 1/7: 101017122, 101017481, ADH7 (101018063), 110743301; alcohol dehydrogenase 6: ADH6 (101014386); alcohol dehydrogenase 4: ADH4 (101014044).
  Aldehyde <=> Fatty acid. Aldehyde + NAD+ + H2O <=> Fatty acid + NADH + H+ (R00631, EC 1.2.1.3). Catalysed by aldehyde dehydrogenase (NAD+): ALDH1B1 (100998352), ALDH3A2 (101000694), ALDH2 (116268560); aldehyde dehydrogenase family 9 member A1: 101016128, ALDH9A1 (116268495); aldehyde dehydrogenase family 7 member A1: ALDH7A1 (101019039).
  Fatty acid => omega-Hydroxy fatty acid. Fatty acid + Oxygen + [Reduced NADPH---hemoprotein reductase] <=> omega-Hydroxy fatty acid + [Oxidized NADPH---hemoprotein reductase] + H2O (R01348, EC 1.14.14.80). Catalysed by long-chain fatty acid omega-monooxygenase: CYP2U1 (101016656).

Compounds on the reference map, across all species
CoA; Acetyl-CoA; Aldehyde; Butanoyl-CoA; Palmitoyl-CoA; Fatty acid; Primary alcohol; Acyl-carrier protein; Hexadecanoic acid; Acetoacetyl-CoA; Reduced rubredoxin; Oxidized rubredoxin; Glutarate; Hexadecanal; Glutaryl-CoA; Long-chain fatty acid; 1-Hexadecanol; Crotonoyl-CoA; (S)-3-Hydroxybutanoyl-CoA; Alkane; Lauroyl-CoA; Octanoyl-CoA; Tetradecanoyl-CoA; L-Palmitoylcarnitine; 2-trans-Dodecenoyl-CoA; omega-Hydroxy fatty acid; (R)-3-Hydroxybutanoyl-CoA; alpha-Hydroxy fatty acid; (S)-3-Hydroxyhexadecanoyl-CoA; 3-Oxopalmitoyl-CoA; (S)-3-Hydroxytetradecanoyl-CoA; 3-Oxotetradecanoyl-CoA; (S)-3-Hydroxydodecanoyl-CoA; 3-Oxododecanoyl-CoA; (S)-Hydroxydecanoyl-CoA; 3-Oxodecanoyl-CoA; (S)-3-Hydroxyoctanoyl-CoA; 3-Oxooctanoyl-CoA; (S)-Hydroxyhexanoyl-CoA; 3-Oxohexanoyl-CoA; Hexanoyl-CoA; trans-Hex-2-enoyl-CoA; trans-Hexadec-2-enoyl-CoA; trans-Tetradec-2-enoyl-CoA; Decanoyl-CoA; trans-Dec-2-enoyl-CoA; trans-Oct-2-enoyl-CoA; trans,cis-Lauro-2,6-dienoyl-CoA; cis,cis-3,6-Dodecadienoyl-CoA; Long-chain acyl-[acyl-carrier protein]

Modules complete in this genome
  beta-Oxidation, acyl-CoA synthesis (M00086)
  beta-Oxidation (M00087)

Related pathways
  Citrate cycle (TCA cycle); Fatty acid biosynthesis; Fatty acid elongation; Glycerolipid metabolism; Glyoxylate and dicarboxylate metabolism; Butanoate metabolism
